CTP biosynthesis via de novo pathway in Enterobacter cloacae subsp. cloacae ATCC 13047

Class: Pyrimidine metabolism. Proteins placed by automatic annotation (unreviewed entries).

Sub-pathway: UDP from UMP (UMPK route)
Step 1 of 1: UMP kinase (EC 2.7.4.22). Genes: pyrH (ECL_00973, A0A0H3CHC3)
  UMP + ATP = UDP + ADP [RHEA:24400]

Sub-pathway: CTP from UDP
Step 2 of 2: CTP synthase (glutamine hydrolyzing) (EC 6.3.4.2). Genes: ECL_02486 (A0A0H3CJJ0)
  UTP + L-glutamine + ATP + H2O = CTP + L-glutamate + ADP + phosphate + 2 H(+) [RHEA:26426]
Step 2 of 2: CTP synthase (glutamine hydrolyzing) (EC 6.3.4.2). Genes: pyrG (ECL_04114, A0A0H3CP05)
  UTP + L-glutamine + ATP + H2O = CTP + L-glutamate + ADP + phosphate + 2 H(+) [RHEA:26426]
  UTP + NH4(+) + ATP = CTP + ADP + phosphate + 2 H(+) [RHEA:16597]
  L-glutamine + H2O = L-glutamate + NH4(+) [RHEA:15889]
